Peptidoglycan recycling in Kribbella kalugense

Class: Cell wall biogenesis. Proteins placed by automatic annotation (unreviewed entries).

Member: anhydro-N-acetylmuramic acid kinase (EC 2.7.1.170). Genes: anmK (EV650_4414, A0A4R7ZKU7)
  1,6-anhydro-N-acetyl-beta-muramate + ATP + H2O = N-acetyl-D-muramate 6-phosphate + ADP + H(+) [RHEA:24952]
